One subsystem of EMBL GEMs Sulfuritalea hydrogenivorans sk43H DSM 22779, a genome-scale metabolic model of Sulfuritalea hydrogenivorans sk43H DSM 22779: 3 reactions.
The model file names no subsystems; reactions are grouped by the subsystem or pathway that their identifiers have in BiGG, VMH, KEGG or MetaCyc, so a group may be only a fragment of its pathway.

1. Allantoin transport in via proton symport
   Allantoin [extracellular space] + H+ [extracellular space] ⇌ Allantoin [cytosol] + H+ [cytosol]

2. Deoxyadenosine kinase, EC 2.7.1.76
   ATP + Deoxyadenosine → ADP + DAMP + H+  (cytosol)

3. Deoxyguanosine kinase, EC 2.7.1.113, 2.7.1.145, 2.7.1.74
   ATP + Deoxyguanosine → ADP + DGMP + H+  (cytosol)

Subsystem: Purine metabolism